Organism: Sorangium cellulosum So ce56. Proteins placed by automatic annotation (unreviewed entries).

Other members. Genes: rmlB1 (sce6687, A9GSU0), rmlB2 (sce6778, A9GTH2)

Pathway: UDP-alpha-D-xylose biosynthesis (nucleotide-sugar biosynthesis) in Sorangium cellulosum So ce56.
